Pyridoxal 5'-phosphate salvage in Sarcophilus harrisii

Class: Cofactor metabolism. Proteins placed by automatic annotation (unreviewed entries).

Sub-pathway: pyridoxal 5'-phosphate from pyridoxal
Step 1 of 1: pyridoxal kinase (EC 2.7.1.35). Genes: PDXK (G3X091)
  pyridoxal + ATP = pyridoxal 5'-phosphate + ADP + H(+) [RHEA:10224]
  pyridoxamine + ATP = pyridoxamine 5'-phosphate + ADP + H(+) [RHEA:25104]
  pyridoxine + ATP = pyridoxine 5'-phosphate + ADP + H(+) [RHEA:25108]

Sub-pathway: pyridoxal 5'-phosphate from pyridoxine 5'-phosphate
Step 1 of 1: pyridoxal 5'-phosphate synthase (EC 1.4.3.5). Genes: PNPO (A0A7N4NFH2)
  pyridoxine 5'-phosphate + O2 = pyridoxal 5'-phosphate + H2O2 [RHEA:15149]
  pyridoxamine 5'-phosphate + O2 + H2O = pyridoxal 5'-phosphate + H2O2 + NH4(+) [RHEA:15817]
